2-deoxy-D-ribose 1-phosphate degradation in Enterococcus aquimarinus

Class: Carbohydrate degradation. Proteins placed by automatic annotation (unreviewed entries).

Sub-pathway: D-glyceraldehyde 3-phosphate and acetaldehyde from 2-deoxy-alpha-D-ribose 1-phosphate
Step 2 of 2: deoxyribose-phosphate aldolase (EC 4.1.2.4). Genes: deoC (RU93_GL001117, A0A1L8QWQ4)
  2-deoxy-D-ribose 5-phosphate = D-glyceraldehyde 3-phosphate + acetaldehyde [RHEA:12821]
